Kalax.0097s0069 targets (part 1 of 2)
Kalanchoe marnieriana, PlantRegMap

Method: promoter scan with the factor's binding motif, no further support

Genes with the motif in their promoter (1873):
Kalax.0032s0119, Kalax.0263s0055, Kalax.0036s0027, Kalax.0792s0005, Kalax.0154s0002, Kalax.1383s0005, Kalax.0078s0086, Kalax.0072s0092, Kalax.0016s0072, Kalax.0107s0026, Kalax.0946s0004, Kalax.0649s0020, Kalax.0036s0031, Kalax.0279s0030, Kalax.0306s0023, Kalax.0963s0002, Kalax.0379s0020, Kalax.0545s0016, Kalax.0416s0012, Kalax.0054s0062, Kalax.1005s0010, Kalax.0018s0147, Kalax.0053s0008, Kalax.0100s0075, Kalax.1063s0009,
Kalax.0211s0035, Kalax.0123s0037, Kalax.0003s0208, Kalax.0304s0014, Kalax.0412s0021, Kalax.0004s0163, Kalax.0022s0074, Kalax.0011s0011, Kalax.0073s0071, Kalax.0030s0104, Kalax.0288s0012, Kalax.0258s0068, Kalax.0909s0007, Kalax.0039s0177, Kalax.0537s0017, Kalax.0118s0026, Kalax.0034s0163, Kalax.0585s0019, Kalax.0567s0018, Kalax.0401s0018, Kalax.0114s0084, Kalax.0371s0016, Kalax.0144s0049, Kalax.0189s0050, Kalax.0480s0016,
Kalax.0313s0027, Kalax.0094s0052, Kalax.0782s0016, Kalax.0598s0013, Kalax.0814s0006, Kalax.0239s0046, Kalax.0351s0036, Kalax.0384s0005, Kalax.0837s0003, Kalax.0688s0016, Kalax.0601s0016, Kalax.1327s0004, Kalax.0016s0134, Kalax.0005s0229, Kalax.1182s0007, Kalax.0031s0124, Kalax.0160s0001, Kalax.0621s0019, Kalax.0252s0037, Kalax.0196s0002, Kalax.2221s0001, Kalax.0265s0022, Kalax.0105s0004, Kalax.0010s0034, Kalax.0878s0007,
Kalax.0053s0039, Kalax.0019s0015, Kalax.0514s0007, Kalax.0607s0003, Kalax.0073s0073, Kalax.0345s0053, Kalax.0189s0019, Kalax.0433s0002, Kalax.0279s0048, Kalax.0205s0008, Kalax.0158s0043, Kalax.0248s0014, Kalax.0122s0071, Kalax.0069s0019, Kalax.0556s0007, Kalax.0105s0001, Kalax.0566s0015, Kalax.0300s0010, Kalax.0115s0023, Kalax.0005s0112, Kalax.0023s0157, Kalax.0174s0037, Kalax.0821s0017, Kalax.0618s0002, Kalax.0001s0259,
Kalax.0962s0005, Kalax.0099s0066, Kalax.0186s0028, Kalax.0049s0081, Kalax.0184s0002, Kalax.0119s0033, Kalax.0302s0014, Kalax.0030s0147, Kalax.0647s0008, Kalax.0345s0030, Kalax.0067s0069, Kalax.1303s0005, Kalax.0142s0060, Kalax.0063s0106, Kalax.0062s0026, Kalax.0522s0032, Kalax.0479s0010, Kalax.0345s0031, Kalax.0030s0014, Kalax.1440s0004, Kalax.0785s0007, Kalax.0120s0040, Kalax.0034s0168, Kalax.0071s0069, Kalax.0164s0013,
Kalax.0517s0015, Kalax.0009s0031, Kalax.0250s0007, Kalax.0532s0014, Kalax.0805s0018, Kalax.1430s0010, Kalax.0407s0037, Kalax.0802s0011, Kalax.0945s0012, Kalax.0208s0009, Kalax.0494s0017, Kalax.0112s0029, Kalax.0602s0007, Kalax.0210s0064, Kalax.0462s0038, Kalax.0055s0107, Kalax.0544s0030, Kalax.0118s0054, Kalax.0450s0020, Kalax.0586s0026, Kalax.0305s0023, Kalax.0008s0122, Kalax.0142s0018, Kalax.0998s0007, Kalax.0002s0153,
Kalax.0312s0001, Kalax.1176s0014, Kalax.0778s0005, Kalax.1375s0007, Kalax.0105s0031, Kalax.0206s0036, Kalax.0145s0005, Kalax.0820s0009, Kalax.0284s0026, Kalax.0218s0017, Kalax.0964s0008, Kalax.0243s0050, Kalax.0650s0004, Kalax.1147s0007, Kalax.0001s0280, Kalax.0873s0011, Kalax.0162s0024, Kalax.0438s0035, Kalax.0907s0010, Kalax.0297s0001, Kalax.0788s0015, Kalax.0731s0003, Kalax.0608s0037, Kalax.0056s0104, Kalax.0049s0026,
Kalax.0131s0068, Kalax.1307s0003, Kalax.0177s0028, Kalax.0250s0009, Kalax.1258s0006, Kalax.0998s0006, Kalax.0006s0080, Kalax.0195s0016, Kalax.0189s0024, Kalax.0817s0002, Kalax.0750s0005, Kalax.0160s0046, Kalax.0001s0051, Kalax.0351s0015, Kalax.0010s0013, Kalax.0990s0004, Kalax.0258s0023, Kalax.0028s0091, Kalax.0372s0010, Kalax.0028s0160, Kalax.0110s0015, Kalax.0623s0013, Kalax.0012s0195, Kalax.0108s0065, Kalax.0373s0013,
Kalax.0187s0004, Kalax.1043s0008, Kalax.1210s0003, Kalax.0152s0023, Kalax.0028s0109, Kalax.0010s0092, Kalax.0011s0038, Kalax.0210s0004, Kalax.0573s0022, Kalax.0345s0010, Kalax.0053s0047, Kalax.0983s0009, Kalax.0274s0007, Kalax.0013s0120, Kalax.0056s0072, Kalax.0713s0021, Kalax.0907s0011, Kalax.0014s0186, Kalax.0149s0003, Kalax.0268s0018, Kalax.0574s0029, Kalax.0196s0026, Kalax.0060s0124, Kalax.0172s0003, Kalax.0658s0020,
Kalax.0352s0046, Kalax.1024s0010, Kalax.0350s0021, Kalax.0042s0049, Kalax.0799s0005, Kalax.0621s0033, Kalax.0042s0118, Kalax.0057s0109, Kalax.0015s0094, Kalax.0140s0011, Kalax.0180s0055, Kalax.0034s0058, Kalax.0210s0074, Kalax.1441s0001, Kalax.0205s0069, Kalax.0088s0073, Kalax.0066s0082, Kalax.0306s0013, Kalax.0060s0001, Kalax.0253s0018, Kalax.0172s0036, Kalax.0434s0033, Kalax.0039s0078, Kalax.0458s0014, Kalax.0197s0008,
Kalax.0039s0044, Kalax.0032s0059, Kalax.0344s0013, Kalax.0545s0030, Kalax.0451s0064, Kalax.0019s0093, Kalax.0868s0008, Kalax.0459s0018, Kalax.0064s0076, Kalax.0188s0017, Kalax.0263s0056, Kalax.0079s0062, Kalax.0186s0024, Kalax.0422s0025, Kalax.0340s0023, Kalax.0505s0013, Kalax.1496s0005, Kalax.0019s0129, Kalax.0236s0054, Kalax.0520s0020, Kalax.0027s0093, Kalax.0424s0017, Kalax.0680s0002, Kalax.0001s0113, Kalax.0060s0116,
Kalax.0048s0104, Kalax.0018s0171, Kalax.0702s0012, Kalax.0010s0032, Kalax.0450s0041, Kalax.0009s0061, Kalax.0883s0003, Kalax.0134s0050, Kalax.0183s0018, Kalax.0306s0006, Kalax.0047s0066, Kalax.0218s0078, Kalax.0053s0096, Kalax.0522s0007, Kalax.0162s0010, Kalax.0006s0153, Kalax.0012s0153, Kalax.0320s0048, Kalax.0319s0049, Kalax.0984s0010, Kalax.0670s0014, Kalax.0032s0072, Kalax.0341s0053, Kalax.0558s0014, Kalax.0527s0019,
Kalax.0027s0066, Kalax.0017s0031, Kalax.0461s0018, Kalax.0130s0074, Kalax.0186s0004, Kalax.0107s0041, Kalax.0044s0035, Kalax.0245s0047, Kalax.0150s0019, Kalax.0049s0124, Kalax.0061s0096, Kalax.1783s0008, Kalax.0418s0043, Kalax.0130s0011, Kalax.0210s0005, Kalax.0268s0050, Kalax.0050s0037, Kalax.0145s0032, Kalax.0395s0003, Kalax.0016s0039, Kalax.0157s0019, Kalax.0278s0041, Kalax.0004s0126, Kalax.0054s0023, Kalax.0005s0211,
Kalax.0896s0003, Kalax.0514s0005, Kalax.1485s0001, Kalax.0523s0010, Kalax.0268s0014, Kalax.0233s0036, Kalax.0018s0064, Kalax.0613s0018, Kalax.0722s0001, Kalax.0404s0015, Kalax.0091s0032, Kalax.0321s0016, Kalax.0314s0011, Kalax.0244s0030, Kalax.0102s0030, Kalax.0622s0034, Kalax.1699s0003, Kalax.0410s0020, Kalax.1264s0001, Kalax.0596s0012, Kalax.0371s0046, Kalax.0082s0025, Kalax.1515s0001, Kalax.0162s0021, Kalax.0951s0004,
Kalax.0002s0102, Kalax.0724s0017, Kalax.0041s0124, Kalax.0638s0005, Kalax.0141s0044, Kalax.0055s0020, Kalax.0160s0023, Kalax.0004s0092, Kalax.0124s0052, Kalax.0704s0013, Kalax.0223s0045, Kalax.0333s0059, Kalax.2319s0001, Kalax.0546s0022, Kalax.0411s0035, Kalax.0037s0081, Kalax.0163s0033, Kalax.1153s0017, Kalax.0189s0074, Kalax.0267s0008, Kalax.0863s0012, Kalax.0760s0007, Kalax.0161s0052, Kalax.0196s0090, Kalax.0510s0013,
Kalax.0961s0005, Kalax.1325s0011, Kalax.0297s0050, Kalax.0660s0001, Kalax.1337s0001, Kalax.0080s0047, Kalax.0146s0083, Kalax.0435s0004, Kalax.0034s0183, Kalax.0015s0070, Kalax.0035s0060, Kalax.0042s0131, Kalax.0217s0044, Kalax.0592s0002, Kalax.0341s0017, Kalax.0262s0007, Kalax.0044s0143, Kalax.1250s0006, Kalax.0039s0187, Kalax.0284s0040, Kalax.1059s0007, Kalax.0012s0086, Kalax.0292s0042, Kalax.0032s0136, Kalax.0356s0006,
Kalax.0014s0156, Kalax.0019s0121, Kalax.0445s0051, Kalax.0016s0183, Kalax.0004s0115, Kalax.0219s0009, Kalax.0748s0001, Kalax.1401s0004, Kalax.0658s0030, Kalax.0758s0003, Kalax.1204s0006, Kalax.0019s0033, Kalax.0460s0013, Kalax.0062s0058, Kalax.0109s0004, Kalax.0567s0032, Kalax.0579s0025, Kalax.0490s0035, Kalax.0060s0139, Kalax.0057s0056, Kalax.1149s0003, Kalax.0065s0096, Kalax.0034s0194, Kalax.0579s0026, Kalax.0165s0017,
Kalax.0012s0023, Kalax.0053s0069, Kalax.0002s0124, Kalax.0437s0038, Kalax.0548s0001, Kalax.1377s0003, Kalax.0483s0017, Kalax.0003s0163, Kalax.0219s0019, Kalax.0805s0006, Kalax.0098s0031, Kalax.0320s0015, Kalax.0122s0070, Kalax.1850s0001, Kalax.0001s0094, Kalax.0036s0147, Kalax.0012s0139, Kalax.0115s0063, Kalax.0038s0178, Kalax.0353s0003, Kalax.1378s0001, Kalax.0579s0021, Kalax.0973s0001, Kalax.0731s0002, Kalax.0093s0080,
Kalax.0195s0001, Kalax.0164s0061, Kalax.2181s0001, Kalax.1200s0011, Kalax.0304s0013, Kalax.0384s0006, Kalax.1425s0003, Kalax.0082s0093, Kalax.0105s0025, Kalax.0044s0121, Kalax.0671s0013, Kalax.0162s0072, Kalax.0005s0053, Kalax.0710s0008, Kalax.0677s0026, Kalax.1660s0002, Kalax.0252s0036, Kalax.0346s0031, Kalax.0487s0020, Kalax.0193s0055, Kalax.0185s0003, Kalax.0147s0066, Kalax.0054s0005, Kalax.0153s0042, Kalax.0385s0013,
Kalax.0096s0052, Kalax.1183s0007, Kalax.0164s0087, Kalax.0091s0049, Kalax.0887s0008, Kalax.0352s0041, Kalax.1334s0001, Kalax.0049s0148, Kalax.0054s0008, Kalax.0232s0035, Kalax.0280s0042, Kalax.0130s0017, Kalax.1657s0001, Kalax.0027s0034, Kalax.0089s0057, Kalax.0244s0036, Kalax.0536s0025, Kalax.0451s0049, Kalax.0057s0073, Kalax.0684s0005, Kalax.0060s0066, Kalax.0716s0010, Kalax.0055s0015, Kalax.0280s0034, Kalax.0142s0019,
Kalax.0163s0030, Kalax.0273s0011, Kalax.1180s0004, Kalax.0545s0005, Kalax.0503s0013, Kalax.0883s0010, Kalax.0016s0091, Kalax.0720s0017, Kalax.0243s0017, Kalax.0100s0037, Kalax.0006s0243, Kalax.0224s0030, Kalax.0100s0038, Kalax.0114s0062, Kalax.0140s0088, Kalax.0210s0056, Kalax.0105s0050, Kalax.0285s0006, Kalax.0369s0013, Kalax.0105s0003, Kalax.0106s0038, Kalax.0567s0022, Kalax.0290s0010, Kalax.1129s0007, Kalax.0003s0002,
Kalax.0258s0013, Kalax.0016s0137, Kalax.0394s0020, Kalax.0099s0057, Kalax.0441s0022, Kalax.0018s0097, Kalax.0180s0024, Kalax.0096s0043, Kalax.0112s0020, Kalax.1200s0015, Kalax.0425s0003, Kalax.0233s0032, Kalax.0429s0027, Kalax.1052s0008, Kalax.0195s0017, Kalax.0058s0110, Kalax.0119s0041, Kalax.0326s0033, Kalax.2396s0001, Kalax.1166s0002, Kalax.0227s0046, Kalax.0349s0032, Kalax.0053s0070, Kalax.0156s0023, Kalax.0291s0039,
Kalax.0099s0082, Kalax.1129s0004, Kalax.0065s0048, Kalax.0253s0044, Kalax.0177s0024, Kalax.0297s0053, Kalax.0024s0079, Kalax.0030s0129, Kalax.0298s0067, Kalax.0747s0019, Kalax.0367s0016, Kalax.1379s0007, Kalax.0397s0023, Kalax.0291s0015, Kalax.1379s0003, Kalax.0041s0080, Kalax.0162s0106, Kalax.0049s0089, Kalax.0332s0007, Kalax.0626s0001, Kalax.0302s0046, Kalax.0311s0010, Kalax.0232s0036, Kalax.0514s0010, Kalax.0242s0012,
Kalax.0077s0074, Kalax.0103s0006, Kalax.0710s0007, Kalax.0109s0102, Kalax.0714s0001, Kalax.0907s0003, Kalax.0771s0010, Kalax.0198s0013, Kalax.0184s0007, Kalax.1270s0009, Kalax.0122s0049, Kalax.0006s0060, Kalax.0199s0060, Kalax.0010s0154, Kalax.0298s0040, Kalax.0820s0011, Kalax.0478s0019, Kalax.1122s0001, Kalax.0048s0019, Kalax.0268s0049, Kalax.0039s0106, Kalax.0304s0036, Kalax.0012s0051, Kalax.0038s0098, Kalax.0095s0069,
Kalax.0008s0035, Kalax.0280s0012, Kalax.0086s0050, Kalax.0745s0021, Kalax.0196s0048, Kalax.0863s0014, Kalax.0558s0004, Kalax.0478s0022, Kalax.0275s0053, Kalax.0732s0004, Kalax.0079s0076, Kalax.1465s0003, Kalax.0100s0097, Kalax.0149s0059, Kalax.0056s0129, Kalax.0310s0066, Kalax.0616s0005, Kalax.0701s0019, Kalax.0016s0243, Kalax.0264s0031, Kalax.0256s0033, Kalax.0328s0011, Kalax.0793s0022, Kalax.0237s0008, Kalax.1121s0002,
Kalax.0200s0013, Kalax.0006s0157, Kalax.0105s0049, Kalax.0014s0022, Kalax.0153s0034, Kalax.0377s0026, Kalax.0030s0145, Kalax.0020s0059, Kalax.0012s0172, Kalax.0003s0279, Kalax.0403s0012, Kalax.0034s0100, Kalax.0487s0030, Kalax.0776s0001, Kalax.0309s0029, Kalax.0390s0019, Kalax.0325s0017, Kalax.0043s0067, Kalax.0347s0044, Kalax.0111s0071, Kalax.0487s0004, Kalax.0249s0032, Kalax.0033s0099, Kalax.0572s0012, Kalax.2881s0001,
Kalax.0196s0015, Kalax.0091s0002, Kalax.1383s0003, Kalax.0355s0025, Kalax.0712s0003, Kalax.0552s0017, Kalax.0644s0007, Kalax.0040s0056, Kalax.0565s0023, Kalax.1783s0007, Kalax.0522s0026, Kalax.0210s0031, Kalax.0220s0035, Kalax.0323s0008, Kalax.0943s0009, Kalax.0017s0158, Kalax.0041s0071, Kalax.0012s0155, Kalax.0865s0018, Kalax.0328s0044, Kalax.0200s0029, Kalax.0617s0008, Kalax.0826s0010, Kalax.0955s0006, Kalax.0515s0026,
Kalax.0158s0074, Kalax.0218s0010, Kalax.0574s0025, Kalax.0137s0027, Kalax.0035s0124, Kalax.0647s0005, Kalax.0163s0032, Kalax.0095s0029, Kalax.0101s0033, Kalax.0218s0053, Kalax.0100s0004, Kalax.1027s0006, Kalax.0496s0026, Kalax.1254s0003, Kalax.0939s0003, Kalax.0267s0012, Kalax.0375s0035, Kalax.0046s0079, Kalax.1654s0001, Kalax.1442s0004, Kalax.0164s0082, Kalax.0687s0002, Kalax.0181s0026, Kalax.0119s0044, Kalax.0892s0015,
Kalax.0863s0013, Kalax.0827s0002, Kalax.0098s0006, Kalax.0450s0019, Kalax.0017s0178, Kalax.0752s0004, Kalax.0435s0043, Kalax.0311s0036, Kalax.0669s0003, Kalax.0997s0009, Kalax.0036s0165, Kalax.0570s0003, Kalax.0829s0006, Kalax.0157s0056, Kalax.0392s0018, Kalax.0045s0155, Kalax.0723s0004, Kalax.1254s0006, Kalax.1536s0004, Kalax.1293s0002, Kalax.0580s0003, Kalax.0070s0033, Kalax.0482s0028, Kalax.0086s0104, Kalax.0130s0026,
Kalax.0425s0004, Kalax.0041s0076, Kalax.0198s0011, Kalax.0116s0008, Kalax.0020s0094, Kalax.0084s0103, Kalax.0019s0007, Kalax.0036s0164, Kalax.0003s0043, Kalax.0060s0056, Kalax.0754s0002, Kalax.0450s0040, Kalax.0917s0008, Kalax.0670s0013, Kalax.0005s0223, Kalax.0078s0059, Kalax.0476s0034, Kalax.0534s0003, Kalax.1276s0007, Kalax.0177s0030, Kalax.1520s0003, Kalax.0277s0012, Kalax.0757s0003, Kalax.0685s0024, Kalax.0008s0119,
Kalax.0057s0095, Kalax.0455s0011, Kalax.0305s0019, Kalax.0069s0027, Kalax.0446s0003, Kalax.0239s0024, Kalax.0283s0018, Kalax.0763s0005, Kalax.0058s0114, Kalax.0007s0199, Kalax.1118s0015, Kalax.0492s0018, Kalax.0173s0054, Kalax.1301s0005, Kalax.0812s0006, Kalax.0037s0024, Kalax.0079s0010, Kalax.0368s0023, Kalax.0682s0020, Kalax.0642s0007, Kalax.1048s0003, Kalax.0601s0005, Kalax.0570s0010, Kalax.0857s0005, Kalax.0365s0002,
Kalax.0062s0003, Kalax.0069s0085, Kalax.0742s0006, Kalax.1123s0005, Kalax.0068s0100, Kalax.1086s0002, Kalax.0507s0009, Kalax.1412s0003, Kalax.0580s0012, Kalax.0018s0084, Kalax.0134s0009, Kalax.0233s0008, Kalax.0035s0044, Kalax.0014s0109, Kalax.0091s0003, Kalax.0350s0025, Kalax.0332s0008, Kalax.0105s0021, Kalax.0279s0041, Kalax.1271s0002, Kalax.0007s0178, Kalax.1240s0005, Kalax.0034s0136, Kalax.0682s0019, Kalax.0137s0060,
Kalax.0805s0007, Kalax.0656s0006, Kalax.0345s0009, Kalax.0117s0036, Kalax.0185s0020, Kalax.0326s0034, Kalax.0183s0055, Kalax.0875s0006, Kalax.0138s0030, Kalax.0205s0007, Kalax.0034s0169, Kalax.0483s0023, Kalax.0763s0013, Kalax.0013s0201, Kalax.0245s0031, Kalax.1287s0004, Kalax.0220s0044, Kalax.0187s0015, Kalax.0636s0002, Kalax.0019s0029, Kalax.0028s0063, Kalax.0224s0042, Kalax.0422s0024, Kalax.0367s0018, Kalax.0151s0005,
Kalax.0606s0026, Kalax.0034s0019, Kalax.0012s0120, Kalax.0056s0031, Kalax.0528s0013, Kalax.0329s0011, Kalax.0335s0051, Kalax.0278s0010, Kalax.0310s0014, Kalax.0001s0097, Kalax.1430s0007, Kalax.0787s0009, Kalax.0073s0045, Kalax.0856s0018, Kalax.0336s0033, Kalax.0159s0051, Kalax.0013s0262, Kalax.0006s0190, Kalax.0163s0031, Kalax.0220s0015, Kalax.0932s0003, Kalax.0833s0017, Kalax.0227s0011, Kalax.0060s0002, Kalax.0127s0029,
Kalax.0002s0237, Kalax.0477s0011, Kalax.0832s0007, Kalax.1267s0006, Kalax.1405s0003, Kalax.0278s0033, Kalax.0160s0057, Kalax.0114s0095, Kalax.0146s0054, Kalax.0086s0078, Kalax.0386s0015, Kalax.0116s0059, Kalax.0063s0020, Kalax.0217s0025, Kalax.0330s0006, Kalax.0509s0017, Kalax.0346s0011, Kalax.0177s0023, Kalax.0164s0086, Kalax.0287s0008, Kalax.0028s0161, Kalax.0444s0028, Kalax.1493s0003, Kalax.0383s0025, Kalax.0261s0025,
Kalax.0306s0035, Kalax.0100s0034, Kalax.0028s0152, Kalax.0054s0029, Kalax.1065s0010, Kalax.0470s0009, Kalax.0162s0012, Kalax.0074s0047, Kalax.0705s0012, Kalax.0693s0002, Kalax.1258s0002, Kalax.0164s0060, Kalax.0142s0021, Kalax.0118s0017, Kalax.1524s0004, Kalax.0462s0037, Kalax.0501s0010, Kalax.0382s0004, Kalax.0493s0002, Kalax.0341s0016, Kalax.0539s0019, Kalax.0561s0018, Kalax.0016s0050, Kalax.0645s0008, Kalax.0810s0007,
Kalax.1047s0015, Kalax.0409s0037, Kalax.0040s0100, Kalax.0022s0091, Kalax.0391s0026, Kalax.0350s0027, Kalax.0520s0008, Kalax.0446s0011, Kalax.0030s0146, Kalax.0267s0059, Kalax.0723s0006, Kalax.0046s0075, Kalax.0607s0005, Kalax.0418s0042, Kalax.0128s0075, Kalax.0643s0021, Kalax.0574s0022, Kalax.0240s0001, Kalax.1602s0001, Kalax.0335s0019, Kalax.0274s0031, Kalax.0873s0014, Kalax.0014s0183, Kalax.0529s0012, Kalax.0002s0150,
Kalax.0544s0029, Kalax.0022s0088, Kalax.2544s0001, Kalax.0018s0173, Kalax.0010s0093, Kalax.0698s0017, Kalax.0445s0018, Kalax.0172s0071, Kalax.0390s0012, Kalax.0079s0054, Kalax.0001s0038, Kalax.0208s0041, Kalax.0008s0215, Kalax.0527s0022, Kalax.0704s0021, Kalax.1404s0003, Kalax.0027s0035, Kalax.0039s0121, Kalax.1269s0005, Kalax.0023s0099, Kalax.0371s0045, Kalax.0010s0036, Kalax.0075s0005, Kalax.0288s0034, Kalax.1047s0006
